7-cyano-7-deazaguanine biosynthesis in Palleronia caenipelagi

Class: Purine metabolism. Proteins placed by automatic annotation (unreviewed entries).

Member: 6-carboxytetrahydropterin synthase (EC 4.1.2.50). Genes: queD (FEV53_12235, A0A547PUK6)
  7,8-dihydroneopterin 3'-triphosphate + H2O = 6-carboxy-5,6,7,8-tetrahydropterin + triphosphate + acetaldehyde + 2 H(+) [RHEA:27966]
Member: 7-carboxy-7-deazaguanine synthase (EC 4.3.99.3). Genes: queE (FEV53_12230, A0A547PUR5)
  6-carboxy-5,6,7,8-tetrahydropterin + H(+) = 7-carboxy-7-carbaguanine + NH4(+) [RHEA:27974]
Member: 7-cyano-7-deazaguanine synthase (EC 6.3.4.20). Genes: queC (FEV53_12240, A0A547PUM8)
  7-carboxy-7-carbaguanine + NH4(+) + 2 ATP = 7-cyano-7-carbaguanine + 2 AMP + 2 diphosphate + 2 H(+) [RHEA:27982]
